# Virion - Flavivirus and Alphavirus - Odocoileus virginianus (white-tailed deer)
KEGG pathway ovr03264
Organism: Odocoileus virginianus (white-tailed deer) (Eukaryotes > Animals > Mammals > Artiodactyla)
Genes are placed on KEGG's reference pathway by orthology. The organism may not use every step.
Class: Genetic Information Processing > Information processing in viruses

## Genes
- TYRO3 (110127380): TYRO3 protein tyrosine kinase 3 [K05116; EC 2.7.10.1]
- 110140442: CD209 antigen-like protein C [K06563]
- 110139989: hepatitis A virus cellular receptor 1-like isoform X1 [K20413]
- HAVCR1 (110139997): (RefSeq) hepatitis A virus cellular receptor 1 [K20413]
